# Protein modification > glycosylation > O-linked glycosylation > hydroxyproline O-linked glycosylation > hydroxyproline-O-galactosyltransferase (GALT)

Organism: Salvia bowleyana
Source: MapMan bin assignment (PLAZA 5.0)

Genes assigned to this bin (5):
SalBow2G1947 SalBow5G3404 SalBow7G1872 SalBow8G5228 SalBow8G5109

Identifier: 18.1.2.1.5
Parent bin: Protein modification > glycosylation > O-linked glycosylation > hydroxyproline O-linked glycosylation
